LPS lipid A biosynthesis in Thalassobacillus cyri

Class: Bacterial outer membrane biogenesis. Proteins placed by automatic annotation (unreviewed entries).

Member: UDP-N-acetylglucosamine diphosphorylase (EC 2.7.7.23); glucosamine-1-phosphate N-acetyltransferase (EC 2.3.1.157). Genes: glmU (SAMN05421743_12725, A0A1H4HGA1)
  N-acetyl-alpha-D-glucosamine 1-phosphate + UTP + H(+) = UDP-N-acetyl-alpha-D-glucosamine + diphosphate [RHEA:13509]
  alpha-D-glucosamine 1-phosphate + acetyl-CoA = N-acetyl-alpha-D-glucosamine 1-phosphate + CoA + H(+) [RHEA:13725]
